Thymidylate biosynthesis in Halobacillus halophilus DSM 2266

Genome GCF_000284515.1 (Bacilli); 3 of 7 orthologous groups present.

- Dut2, Dimeric dUTPase (COG4508; EC 3.6.1.23): HBHAL_RS13375 (WP_014643967.1, 160 aa)
  dUTP + H2O = dUMP + diphosphate + H(+)
- ThyA, Thymidylate synthase (COG0207; EC 2.1.1.45): HBHAL_RS10855 (WP_014643458.1, 319 aa)
  dUMP + (6R)-5,10-methylene-5,6,7,8-tetrahydrofolate = 7,8-dihydrofolate + dTMP
- Tmk, Thymidylate kinase (COG0125; EC 2.7.4.9): HBHAL_RS00245 (WP_014641338.1, 211 aa)
  dTMP + ATP = dTDP + ADP
Not found in this genome: NrdD (COG1328), Dcd (COG0717), Dut (COG0756), ThyX (COG1351)
